Pathway: Parathyroid hormone synthesis, secretion and action - Trichechus manatus latirostris (Florida manatee)
KEGG pathway tmu04928
Organism: Trichechus manatus latirostris (Florida manatee) (Eukaryotes > Animals > Mammals > other Eutheria)
The steps and any description are KEGG's general ones. This genome's genes are matched to them by orthology.
Class: Organismal Systems > Endocrine system

## Interactions and regulation (reference wiring, genes placed by orthology)
Calcium cation activates CASR.
CASR activates GNAI2/GNAI1/GNAI3 and GNA11/101347192 [GNAQ].
GNAI2/GNAI1/GNAI3 inhibits ADCY1 group (ADCY1, ADCY2, ADCY3, ADCY4, ADCY5, ADCY6, ADCY7, ADCY8, ADCY9).
ADCY1 group activates 3',5'-Cyclic AMP.
GNA11/101347192 [GNAQ] activates PLCB3 group (PLCB3, PLCB2, PLCB1, PLCB4).
PLCB3 group activates D-myo-Inositol 1,4,5-trisphosphate.
D-myo-Inositol 1,4,5-trisphosphate activates ITPR1/ITPR2/ITPR3.
GCM1 induces expression of PTH.
MAFB induces expression of PTH.
GATA3 induces expression of PTH.
SP1 induces expression of PTH.
FGF23 activates FGFR1.
FGFR1 binds KL.
Calcitriol activates VDR.
VDR represses expression of PTH.
MAPK3/MAPK1 activates EGR1.
EGR1 represses expression of PTH.
The complex of FGFR1 + KL indirectly activates MAPK3/MAPK1.
MAPK3/MAPK1 activates 101349244 [SGK1] by phosphorylation.
MAPK3/MAPK1 indirectly inhibits 101355020 [CYP27B1].
MAPK3/MAPK1 indirectly activates 101353460 [CYP24A1].
101349244 [SGK1] activates WNK2/WNK1/WNK4 and NHERF1 by phosphorylation.
WNK2/WNK1/WNK4 activates TRPV5 and OXSR1/STK39 by phosphorylation.
OXSR1/STK39 activates SLC12A3 by phosphorylation.
Calcium cation activates PRKCA/PRKCB/PRKCG.
PRKCA/PRKCB/PRKCG activates TRPV5 and NHERF1 by phosphorylation.
SLC34A3 group (SLC34A3, SLC34A1, 101349192 [SLC34A], 101360318 [SLC34A]) binds NHERF1.
PTH activates PTH1R.
PTH1R activates ARRB2/ARRB1, GNA11/101347192 [GNAQ], GNAS/101348142 [GNAS], GNA12/GNA13 and GNAI2/GNAI1/GNAI3.
PLCB3 group activates Diacylglycerol.
Diacylglycerol activates PRKCA/PRKCB/PRKCG.
GNA12/GNA13 activates ARHGEF1/ARHGEF11/AKAP13.
ARHGEF1/ARHGEF11/AKAP13 activates RHOA.
RHOA activates PLD2/PLD1.
GNAS/101348142 [GNAS] activates ADCY1 group.
3',5'-Cyclic AMP activates PRKACB/PRKACA.
PRKACB/PRKACA indirectly activates 101355020 [CYP27B1].
PRKACB/PRKACA indirectly inhibits 101353460 [CYP24A1] and MEF2A/MEF2C/MEF2D.
PRKACB/PRKACA activates TRPV5, NHERF1, NACA, CREB1 group (CREB1, ATF2, CREB3L1, CREB3L4, CREB3L2, CREB3, CREB3L3, ATF4, CREB5, ATF6B) and RUNX2 by phosphorylation.
PRKACB/PRKACA indirectly induces expression of NR4A2.
NR4A2 induces expression of FGF23.
MEF2A/MEF2C/MEF2D induces expression of SOST.
RUNX2 induces expression of MMP13.
CREB1 group induces expression of TNFSF11, BCL2, CDKN1A and FOS.
ARRB2/ARRB1 activates ARAF/BRAF/RAF1.
ARAF/BRAF/RAF1 activates MAP2K1 by phosphorylation.
MAP2K1 activates MAPK3/MAPK1 by phosphorylation.
GNAI2/GNAI1/GNAI3 activates MMP14 group (MMP14, MMP15, MMP16, MMP17, MMP24, MMP25).
MMP14 group activates HBEGF.
HBEGF activates EGFR.
EGFR indirectly activates MAPK3/MAPK1.
PTHLH activates PTH1R.
NACA induces expression of BGLAP and LRP5/LRP6.
FOS binds RUNX2.

## Genes
PLD2 (101343866): phospholipase D2 [K01115; EC 3.1.4.4]
PLD1 (101358169): phospholipase D1 isoform X1 [K01115; EC 3.1.4.4]
BCL2 (101347007): apoptosis regulator Bcl-2 isoform X1 [K02161]
PRKCA (101348250): protein kinase C alpha type isoform X2 [K02677; EC 2.7.11.13]
LRP5 (101355288): low-density lipoprotein receptor-related protein 5 [K03068]
LRP6 (101358700): low-density lipoprotein receptor-related protein 6 isoform X2 [K03068]
NACA (101346403): nascent polypeptide-associated complex subunit alpha [K03626]
PRKACB (101342638): cAMP-dependent protein kinase catalytic subunit beta isoform X1 [K04345; EC 2.7.11.11]
PRKACA (101348995): cAMP-dependent protein kinase catalytic subunit alpha [K04345; EC 2.7.11.11]
GNA12 (101351796): guanine nucleotide-binding protein subunit alpha-12 [K04346]
EGFR (101356822): epidermal growth factor receptor [K04361; EC 2.7.10.1]
FGFR1 (101342270): fibroblast growth factor receptor 1 [K04362; EC 2.7.10.1]
BRAF (101353421): B-Raf proto-oncogene serine/threonine-protein kinase [K04365; EC 2.7.11.1]
RAF1 (101357840): RAF proto-oncogene serine/threonine-protein kinase [K04366; EC 2.7.11.1]
MAP2K1 (101343332): mitogen-activated protein kinase kinase 1 [K04368; EC 2.7.12.2]
MAPK3 (101340589): mitogen-activated protein kinase 1/3 [K04371; EC 2.7.11.24]
MAPK1 (101358526): mitogen-activated protein kinase 1/3 [K04371; EC 2.7.11.24]
ATF4 (101345357): cyclic AMP-dependent transcription factor ATF-4 [K04374]
FOS (101357016): proto-oncogene c-Fos [K04379]
ARRB2 (101341907): beta-arrestin-2 isoform X2 [K04439]
ARRB1 (101354945): beta-arrestin-1 [K04439]
ATF2 (101359884): cyclic AMP-dependent transcription factor ATF-2 [K04450]
MEF2C (101346475): myocyte-specific enhancer factor 2C isoform X1 [K04454]
RHOA (101356840): transforming protein RhoA [K04513]
PTH1R (101342372): parathyroid hormone\/parathyroid hormone-related peptide receptor [K04585]
CASR (101344617): extracellular calcium-sensing receptor isoform X1 [K04612]
GNAI2 (101341952): guanine nucleotide-binding protein G(i) subunit alpha-2 isoform X1 [K04630]
GNAI1 (101343271): guanine nucleotide-binding protein G(i) subunit alpha-1 [K04630]
GNAI3 (101346092): guanine nucleotide-binding protein G(k) subunit alpha [K04630]
101348142: guanine nucleotide-binding protein G(s) subunit alpha [K04632]
GNAS (101361837): guanine nucleotide-binding protein G(s) subunit alpha [K04632]
101347192: guanine nucleotide-binding protein G(q) subunit alpha [K04634]
GNA11 (101345890): guanine nucleotide-binding protein subunit alpha-11 [K04635]
GNA13 (101346987): guanine nucleotide-binding protein subunit alpha-13 [K04639]
SP1 (101349790): transcription factor Sp1 [K04684]
ITPR1 (101346534): inositol 1,4,5-trisphosphate receptor type 1 [K04958]
ITPR2 (101356404): inositol 1,4,5-trisphosphate receptor type 2 [K04959]
ITPR3 (101354392): inositol 1,4,5-trisphosphate receptor type 3 [K04960]
TRPV5 (101360949): transient receptor potential cation channel subfamily V member 5 [K04974]
PTH (101351908): parathyroid hormone [K05261]
TNFSF11 (101342165): tumor necrosis factor ligand superfamily member 11 [K05473]
PLCB3 (101344242): 1-phosphatidylinositol 4,5-bisphosphate phosphodiesterase beta-3 [K05858; EC 3.1.4.11]
PLCB2 (101349967): 1-phosphatidylinositol 4,5-bisphosphate phosphodiesterase beta-2 isoform X1 [K05858; EC 3.1.4.11]
PLCB1 (101352296): 1-phosphatidylinositol 4,5-bisphosphate phosphodiesterase beta-1 isoform X1 [K05858; EC 3.1.4.11]
PLCB4 (101361375): 1-phosphatidylinositol 4,5-bisphosphate phosphodiesterase beta-4 [K05858; EC 3.1.4.11]
CREB1 (101356881): cyclic AMP-responsive element-binding protein 1 isoform X1 [K05870]
CDKN1A (101342008): cyclin-dependent kinase inhibitor 1A [K06625]
101353460: vitamin D3 24-hydroxylase [K07436; EC 1.14.15.16]
101355020: calcidiol 1-monooxygenase (25-hydroxyvitamin D3 1alpha-hydroxylase) [K07438; EC 1.14.15.18]
MMP14 (101345768): matrix metalloproteinase-14 isoform X2 [K07763; EC 3.4.24.80]
MMP13 (101340756): matrix metalloproteinase-13 (collagenase 3) [K07994; EC 3.4.24.-]
MMP15 (101349516): matrix metalloproteinase-15 (membrane-inserted) [K07995; EC 3.4.24.-]
MMP16 (101340946): matrix metalloproteinase-16 (membrane-inserted) [K07996; EC 3.4.24.-]
MMP17 (101357320): matrix metalloproteinase-17 (membrane-inserted) [K07997; EC 3.4.24.-]
MMP24 (101352685): matrix metalloproteinase-24 (membrane-inserted) [K08002; EC 3.4.24.-]
MMP25 (101355852): matrix metalloproteinase-25 (membrane-inserted) [K08003; EC 3.4.24.-]
ADCY1 (101354868): adenylate cyclase 1 [K08041; EC 4.6.1.1]
ADCY2 (101360334): adenylate cyclase 2 [K08042; EC 4.6.1.1]
ADCY3 (101349290): adenylate cyclase 3 [K08043; EC 4.6.1.1]
ADCY4 (101350438): adenylate cyclase 4 [K08044; EC 4.6.1.1]
ADCY5 (101346041): adenylate cyclase 5 [K08045; EC 4.6.1.1]
ADCY6 (101349243): adenylate cyclase 6 [K08046; EC 4.6.1.1]
ADCY7 (101341715): adenylate cyclase 7 [K08047; EC 4.6.1.1]
ADCY8 (101350704): adenylate cyclase 8 [K08048; EC 4.6.1.1]
ADCY9 (101344705): adenylate cyclase 9 [K08049; EC 4.6.1.1]
HBEGF (101344556): heparin-binding EGF-like growth factor [K08523]
RXRA (101353449): retinoic acid receptor RXR-alpha [K08524]
RXRB (101349083): retinoic acid receptor RXR-beta isoform X2 [K08525]
RXRG (101357073): retinoic acid receptor RXR-gamma [K08526]
VDR (101343980): vitamin D3 receptor [K08539]
NR4A2 (101355181): nuclear receptor subfamily 4 group A member 2 isoform X1 [K08558]
OXSR1 (101345287): serine/threonine-protein kinase OSR1 isoform X1 [K08835; EC 2.7.11.1]
STK39 (101353556): STE20/SPS1-related proline-alanine-rich protein kinase [K08835; EC 2.7.11.1]
ARAF (101351589): A-Raf proto-oncogene serine/threonine-protein kinase [K08845; EC 2.7.11.1]
WNK2 (101344151): serine/threonine-protein kinase WNK2 [K08867; EC 2.7.11.1]
WNK1 (101357815): serine/threonine-protein kinase WNK1 isoform X6 [K08867; EC 2.7.11.1]
WNK4 (101359948): serine/threonine-protein kinase WNK4 isoform X1 [K08867; EC 2.7.11.1]
MAFB (101360114): transcription factor MafB [K09036]
CREB5 (101345798): cyclic AMP-responsive element-binding protein 5 isoform X1 [K09047]
CREB3L1 (101344076): cyclic AMP-responsive element-binding protein 3-like protein 1 [K09048]
CREB3L4 (101344337): cyclic AMP-responsive element-binding protein 3-like protein 4 [K09048]
CREB3L2 (101349137): cyclic AMP-responsive element-binding protein 3-like protein 2 [K09048]
CREB3 (101352607): cyclic AMP-responsive element-binding protein 3 [K09048]
CREB3L3 (101355964): cyclic AMP-responsive element-binding protein 3-like protein 3 [K09048]
ATF6B (101359783): cyclic AMP-dependent transcription factor ATF-6 beta [K09049]
EGR1 (101360593): early growth response protein 1 [K09203]
MEF2A (101353895): myocyte-specific enhancer factor 2A isoform X1 [K09260]
MEF2D (101342042): myocyte-specific enhancer factor 2D isoform X1 [K09262]
RUNX2 (101345377): runt-related transcription factor 2 isoform X1 [K09278]
ARHGEF1 (101360283): rho guanine nucleotide exchange factor 1 isoform X4 [K12330]
ARHGEF11 (101350614): rho guanine nucleotide exchange factor 11 [K12331]
PDE4C (101343028): cAMP-specific 3',5'-cyclic phosphodiesterase 4C [K13293; EC 3.1.4.53]
PDE4B (101348308): cAMP-specific 3',5'-cyclic phosphodiesterase 4B [K13293; EC 3.1.4.53]
PDE4A (101356469): cAMP-specific 3',5'-cyclic phosphodiesterase 4A isoform X1 [K13293; EC 3.1.4.53]
PDE4D (101356814): cAMP-specific 3',5'-cyclic phosphodiesterase 4D isoform X1 [K13293; EC 3.1.4.53]
101349244: serine/threonine-protein kinase Sgk1 isoform X1 [K13302; EC 2.7.11.1]
NHERF1 (101340810): Na(+)\/H(+) exchange regulatory cofactor NHE-RF1 isoform X2 [K13365]
SLC12A3 (101354056): solute carrier family 12 member 3 isoform X2 [K14426]
101349192: sodium-dependent phosphate transport protein 2B [K14683]
SLC34A3 (101353984): sodium-dependent phosphate transport protein 2C [K14683]
SLC34A1 (101356356): sodium-dependent phosphate transport protein 2A [K14683]
101360318: sodium-dependent phosphate transport protein 2B-like [K14683]
KL (101353185): klotho [K14756; EC 3.2.1.31]
AKAP13 (101359092): A-kinase anchor protein 13 isoform X1 [K16529]
SOST (101354576): sclerostin [K16834]
GATA3 (101354015): trans-acting T-cell-specific transcription factor GATA-3 isoform X2 [K17895]
PRKCB (101356454): classical protein kinase C beta type [K19662; EC 2.7.11.13]
PRKCG (101351254): classical protein kinase C gamma type [K19663; EC 2.7.11.13]
GCM1 (101360804): chorion-specific transcription factor GCMa [K21598]
FGF23 (101351251): fibroblast growth factor 23 [K22428]
PTHLH (101351260): parathyroid hormone-related hormone [K22608]
BGLAP (101352415): osteocalcin [K22609]
